One subsystem of EMBL GEMs Acidithiobacillus ferrooxidans ATCC 23270, a genome-scale metabolic model of Acidithiobacillus ferrooxidans ATCC 23270: 5 reactions and 5 genes.
The model file names no subsystems; reactions are grouped by the subsystem or pathway that their identifiers have in BiGG, VMH, KEGG or MetaCyc, so a group may be only a fragment of its pathway.

1. Alanine racemase, EC 5.1.1.1
   L-Alanine <-> D-Alanine  (cytosol)
   Genes: alr

2. L-alanine transaminase, EC 2.6.1.2
   2-Oxoglutarate + L-Alanine <-> L-Glutamate + Pyruvate  (cytosol)
   Genes: alaC

3. Aspartate transaminase, EC 2.6.1.1
   2-Oxoglutarate + L-Aspartate <-> L-Glutamate + Oxaloacetate  (cytosol)
   Genes: AFE_RS09345

4. Asparagine synthase (glutamine-hydrolysing), EC 6.3.5.4
   L-Aspartate + ATP + L-Glutamine + H2O -> AMP + L-Asparagine + L-Glutamate + H+ + Diphosphate  (cytosol)
   Genes: asnB

5. L-aspartate oxidase, EC 1.4.3.2
   L-Aspartate + H2O + O2 -> Hydrogen peroxide + Ammonium + Oxaloacetate  (cytosol)
   Genes: nadB

Genes: alr, alaC, asnB, nadB, AFE_RS09345

Subsystem: Alanine and Aspartate Metabolism